Pyridoxine 5'-phosphate biosynthesis in Tetraodon nigroviridis

Class: Cofactor biosynthesis. Proteins placed by automatic annotation (unreviewed entries).

Sub-pathway: pyridoxine 5'-phosphate from D-erythrose 4-phosphate
Step 3 of 5: phosphoserine transaminase (EC 2.6.1.52). Genes: ENSTNIG00000015954.1 (Q4RSM0)
  O-phospho-L-serine + 2-oxoglutarate = 3-phosphooxypyruvate + L-glutamate [RHEA:14329]
Step 3 of 5: phosphoserine transaminase (EC 2.6.1.52). Genes: ENSTNIG00000015955.1 (H3DEU9)
  4-(phosphooxy)-L-threonine + 2-oxoglutarate = (R)-3-hydroxy-2-oxo-4-phosphooxybutanoate + L-glutamate [RHEA:16573]
  O-phospho-L-serine + 2-oxoglutarate = 3-phosphooxypyruvate + L-glutamate [RHEA:14329]
